L-phenylalanine biosynthesis in Macellibacteroides fermentans

Class: Amino-acid biosynthesis. Proteins placed by automatic annotation (unreviewed entries).

Sub-pathway: phenylpyruvate from prephenate
Step 1 of 1: prephenate dehydratase (EC 4.2.1.51). Genes: SAMN05660349_02924 (A0A1T5EEP9), F5613_000471 (A0A8E2D2X6)
  prephenate + H(+) = 3-phenylpyruvate + CO2 + H2O [RHEA:21648]
